Vancomycin resistance - Oceanisphaera avium
KEGG pathway ocm01502
Organism: Oceanisphaera avium (Prokaryotes > Bacteria > other Gammaproteobacteria > Oceanisphaera)
The steps and any description are KEGG's general ones. This genome's genes are matched to them by orthology.
Class: Human Diseases > Drug resistance: antimicrobial

## Genes
CBP12_06850: D-alanyl-D-alanine dipeptidase [K08641; EC 3.4.13.22]
CBP12_12330: D-alanine--D-alanine ligase [K01921; EC 6.3.2.4]
CBP12_12925: alanine racemase [K01775; EC 5.1.1.1]
murF (CBP12_12300): UDP-N-acetylmuramoyl-tripeptide--D-alanyl-D-alanine ligase [K01929; EC 6.3.2.10]
CBP12_12305: phospho-N-acetylmuramoyl-pentapeptide-transferase [K01000; EC 2.7.8.13]
CBP12_12320: undecaprenyldiphospho-muramoylpentapeptide beta-N-acetylglucosaminyltransferase [K02563; EC 2.4.1.227]
